A KEGG organism pathway
Organism: Dyella kyungheensis (Prokaryotes > Bacteria > other Gammaproteobacteria > Dyella)
Projected from a reference pathway through KEGG orthologs, so not all of it need apply to this organism.
Only part of this genome's gene assignments is listed here.

Reactions
3-Hydroxy-L-kynurenine => 3-Hydroxyanthranilate. 3-Hydroxy-L-kynurenine + H2O <=> 3-Hydroxyanthranilate + L-Alanine (R02668, EC 3.7.1.3). Catalysed by kynureninase: kynU (ACN9MB_06580).
3-Hydroxyanthranilate => Cinnavalininate. 2 3-Hydroxyanthranilate + 4 Oxygen <=> Cinnavalininate + 2 Superoxide + 2 Hydrogen peroxide + 2 H+ (R02670, EC 1.11.1.21). Catalysed by catalase-peroxidase: katG (ACN9MB_11290).
L-Formylkynurenine => Formylanthranilate. L-Formylkynurenine + H2O <=> Formylanthranilate + L-Alanine (R03936, EC 3.7.1.3). Catalysed by kynureninase: kynU.
L-Kynurenine => Anthranilate. L-Kynurenine + H2O <=> Anthranilate + L-Alanine (R00987, EC 3.7.1.3). Catalysed by kynureninase: kynU.
2-Oxoadipate => Glutaryl-CoA. 2-Oxoadipate + CoA + NAD+ <=> Glutaryl-CoA + CO2 + NADH + H+ (R01933, EC 1.2.1.-). Catalysed by dihydrolipoyl dehydrogenase: lpdA (ACN9MB_08015), lpdA (ACN9MB_19705); 2-oxoglutarate dehydrogenase E2 component (dihydrolipoamide succinyltransferase): odhB (ACN9MB_08020).
Acetoacetyl-CoA => Acetyl-CoA. 2 Acetyl-CoA <=> CoA + Acetoacetyl-CoA (R00238, EC 2.3.1.9). Catalysed by acetyl-CoA C-acetyltransferase: ACN9MB_11665.

Name of this pathway: Tryptophan metabolism - Dyella kyungheensis
KEGG pathway dky00380
Class: Metabolism > Amino acid metabolism
